Steroid biosynthesis - Sandaracinus amylolyticus
KEGG pathway samy00100
Organism: Sandaracinus amylolyticus (Prokaryotes > Bacteria > Myxococcota > Sandaracinus)
Projected from a reference pathway through KEGG orthologs, so not all of it need apply to this organism.
Class: Metabolism > Lipid metabolism

Reactions:
  Obtusifoliol => 4alpha-Methyl-5alpha-ergosta-8,14,24(28)-trien-3beta-ol. Obtusifoliol + 3 [Reduced NADPH---hemoprotein reductase] + 3 Oxygen <=> 4alpha-Methyl-5alpha-ergosta-8,14,24(28)-trien-3beta-ol + Formate + 3 [Oxidized NADPH---hemoprotein reductase] + 4 H2O (R05731, EC 1.14.14.154). Catalysed by sterol 14alpha-demethylase: DB32_006288.
  Delta7-Avenasterol => 5-Dehydroavenasterol. Delta7-Avenasterol + 2 Ferrocytochrome b5 + Oxygen + 2 H+ <=> 5-Dehydroavenasterol + 2 Ferricytochrome b5 + 2 H2O (R07486, EC 1.14.19.20). Catalysed by Delta7-sterol 5-desaturase: DB32_000704, DB32_004537.
  5-Dehydroavenasterol <=> Isofucosterol (R07487, EC 1.3.1.21). Catalysed by 7-dehydrocholesterol reductase: DB32_007447.
  Episterol => 5-Dehydroepisterol. Episterol + 2 Ferrocytochrome b5 + Oxygen + 2 H+ <=> 5-Dehydroepisterol + 2 Ferricytochrome b5 + 2 H2O (R07491, EC 1.14.19.20). Catalysed by Delta7-sterol 5-desaturase: DB32_000704, DB32_004537.
  5-Dehydroepisterol <=> 24-Methylenecholesterol (R07492, EC 1.3.1.21). Catalysed by 7-dehydrocholesterol reductase: DB32_007447.
  Lanosterol => 4,4-Dimethyl-5alpha-cholesta-8,14,24-trien-3beta-ol. Lanosterol + 3 [Reduced NADPH---hemoprotein reductase] + 3 Oxygen <=> 4,4-Dimethyl-5alpha-cholesta-8,14,24-trien-3beta-ol + Formate + 3 [Oxidized NADPH---hemoprotein reductase] + 4 H2O (R05640, EC 1.14.14.154). Catalysed by sterol 14alpha-demethylase: DB32_006288.
  Fecosterol <=> Episterol (R07497). Catalysed by C-8 sterol isomerase: DB32_006287.
  Lathosterol => 7-Dehydrocholesterol. Lathosterol + 2 Ferrocytochrome b5 + Oxygen + 2 H+ <=> 7-Dehydrocholesterol + 2 Ferricytochrome b5 + 2 H2O (R07215, EC 1.14.19.20). Catalysed by Delta7-sterol 5-desaturase: DB32_000704, DB32_004537.
  7-Dehydrocholesterol => Cholesterol. Cholesterol + NAD+ <=> 7-Dehydrocholesterol + NADH + H+ (R01451, EC 1.3.1.21). Catalysed by 7-dehydrocholesterol reductase: DB32_007447.
  7-Dehydrocholesterol => Cholesterol. Cholesterol + NADP+ <=> 7-Dehydrocholesterol + NADPH + H+ (R01456, EC 1.3.1.21). Catalysed by 7-dehydrocholesterol reductase: DB32_007447.
  Episterol => 5,7,24(28)-Ergostatrienol. Episterol + 2 Ferrocytochrome b5 + Oxygen + 2 H+ <=> 5,7,24(28)-Ergostatrienol + 2 Ferricytochrome b5 + 2 H2O (R07505). Catalysed by Delta7-sterol 5-desaturase: DB32_000704, DB32_004537.
  Lanosterol => 4,4-Dimethyl-5alpha-cholesta-8,14,24-trien-3beta-ol. Lanosterol + 6 Reduced ferredoxin + 6 H+ + 3 Oxygen <=> 4,4-Dimethyl-5alpha-cholesta-8,14,24-trien-3beta-ol + Formate + 6 Oxidized ferredoxin + 4 H2O (R12323, EC 1.14.15.36). Catalysed by sterol 14alpha-demethylase: DB32_006288.
